Organism: Brachypodium distachyon
Source: PlantRegMap
Method: promoter motif matches that lie in conserved elements or pass the FunTFBS conservation filter

Targets with a functional binding site (FunTFBS) (37):
Bradi1g03910, Bradi1g04870, Bradi1g16960, Bradi1g20790, Bradi1g21831, Bradi1g25297, Bradi1g32660, Bradi1g33330, Bradi1g43950, Bradi1g65820, Bradi1g68880, Bradi1g75450, Bradi1g77700, Bradi2g01360, Bradi2g11610, Bradi2g13297, Bradi2g17660, Bradi2g17932, Bradi2g21439, Bradi2g21760, Bradi2g36000, Bradi2g39493, Bradi2g42080, Bradi2g56145, Bradi2g61017,
Bradi3g05665, Bradi3g31860, Bradi3g36250, Bradi3g42580, Bradi3g55730, Bradi3g59010, Bradi4g05600, Bradi4g06942, Bradi4g40780, Bradi4g40785, Bradi4g40850, Bradi5g03140

Targets with a motif in a conserved element (89):
Bradi1g02150, Bradi1g02597, Bradi1g03850, Bradi1g07470, Bradi1g08900, Bradi1g14750, Bradi1g15170, Bradi1g17930, Bradi1g20190, Bradi1g21900, Bradi1g22180, Bradi1g25390, Bradi1g27735, Bradi1g36511, Bradi1g36711, Bradi1g42340, Bradi1g46540, Bradi1g47945, Bradi1g49990, Bradi1g51242, Bradi1g52562, Bradi1g55170, Bradi1g55230, Bradi1g58970, Bradi1g59982,
Bradi1g60030, Bradi1g64520, Bradi1g66150, Bradi1g67960, Bradi1g75210, Bradi2g00570, Bradi2g00817, Bradi2g12470, Bradi2g12933, Bradi2g12937, Bradi2g16627, Bradi2g21250, Bradi2g22787, Bradi2g24090, Bradi2g24905, Bradi2g26590, Bradi2g34250, Bradi2g48690, Bradi2g53411, Bradi2g54530, Bradi2g55132, Bradi2g55140, Bradi2g56260, Bradi2g57470, Bradi2g59212,
Bradi2g59920, Bradi2g60800, Bradi2g60810, Bradi2g61500, Bradi2g61717, Bradi3g05760, Bradi3g05767, Bradi3g07230, Bradi3g13960, Bradi3g14040, Bradi3g14946, Bradi3g16250, Bradi3g18300, Bradi3g29280, Bradi3g30200, Bradi3g30510, Bradi3g31110, Bradi3g31115, Bradi3g33140, Bradi3g36370, Bradi3g36390, Bradi3g36760, Bradi3g40640, Bradi3g50700, Bradi3g51660,
Bradi3g51930, Bradi4g03810, Bradi4g03820, Bradi4g03840, Bradi4g04820, Bradi4g06040, Bradi4g15295, Bradi4g16023, Bradi4g29846, Bradi4g38620, Bradi5g01010, Bradi5g01546, Bradi5g16980, Bradi5g19358

Regulon: Bradi2g21820 targets
